# LGALS3
Organism: Sus scrofa

Receptors in cell-cell communication lists:
CDH5 (Cadherin-5): listed by ConnectomeDB2025; inferred from the human pair; PMID 28364041
ENG (Endoglin): listed by ConnectomeDB2025; inferred from the human pair; PMID 31540324
IL13RA2: listed by ConnectomeDB2025; inferred from the human pair; PMID 29427412
ITGB1 (Integrin beta-1): listed by ConnectomeDB2025; inferred from the human pair; PMID 38793619
ITGB3: listed by ConnectomeDB2025; inferred from the human pair; PMID 28893801
ITGB4: listed by ConnectomeDB2025; inferred from the human pair; PMID 29549127
LAG3: listed by ConnectomeDB2025; inferred from the human pair; PMID 25691328
MCAM: listed by ConnectomeDB2025; inferred from the human pair; PMID 28364041
MERTK: listed by ConnectomeDB2025; inferred from the human pair; PMID 35711472
MUC1: listed by ConnectomeDB2025; inferred from the human pair; PMID 28731466
PECAM1 (Platelet endothelial cell adhesion molecule): listed by ConnectomeDB2025; inferred from the human pair; PMID 28364041
TYRO3: listed by ConnectomeDB2025; inferred from the human pair; PMID 32664510